5-phospho-alpha-D-ribose 1-diphosphate biosynthesis in Acetobacter vaccinii

Class: Metabolic intermediate biosynthesis. Proteins placed by automatic annotation (unreviewed entries).

Sub-pathway: 5-phospho-alpha-D-ribose 1-diphosphate from D-ribose 5-phosphate (route I)
Step 1 of 1: ribose-phosphate diphosphokinase (EC 2.7.6.1). Genes: prs (FLP30_07605, A0A5C1YPX3)
  D-ribose 5-phosphate + ATP = 5-phospho-alpha-D-ribose 1-diphosphate + AMP + H(+) [RHEA:15609]
